Pathway: Monobactam biosynthesis - Croceimicrobium hydrocarbonivorans
KEGG pathway chyd00261
Organism: Croceimicrobium hydrocarbonivorans (Prokaryotes > Bacteria > Bacteroidota > Croceimicrobium)
The steps and any description are KEGG's general ones. This genome's genes are matched to them by orthology.
Class: Metabolism > Biosynthesis of other secondary metabolites

Monobactams are beta-lactam antibiotics containing a monocyclic beta-lactam nucleus, which is structurally different from penicillin and cephalosporin core structures with another fused ring. This diagram shows biosynthesis of nocardicin A, a naturally occurring monobactam, via the pentapeptide formed by condensation of L-4-hydroxyphenylglycine (L-pHPG), L-arginine and L-serine. Other naturally occurring monobactams are also shown but the biosynthetic pathway is not yet fully characterized. Sulfazecin and other 3-aminomonobactamic acid derivatives are derived from serine or threonine, and tabtoxinine-beta-lactam is a phytotoxin. Aztreonam, a synthetic monobactam originally isolated as SQ 26,180 from Chromobacterium violaceum, is the first clinically used monobactam.

## Reactions
  L-Aspartate => 4-Phospho-L-aspartate. ATP + L-Aspartate <=> ADP + 4-Phospho-L-aspartate (R00480, EC 2.7.2.4). Catalysed by aspartate kinase: H4K34_03940.
  Sulfate => Adenylyl sulfate. ATP + Sulfate <=> Diphosphate + Adenylyl sulfate (R00529, EC 2.7.7.4). Catalysed by sulfate adenylyltransferase subunit 1: cysN (H4K34_02525); sulfate adenylyltransferase subunit 2: cysD (H4K34_02530).
  Pyruvate + L-Aspartate 4-semialdehyde => (2S,4S)-4-Hydroxy-2,3,4,5-tetrahydrodipicolinate. L-Aspartate 4-semialdehyde + Pyruvate <=> (2S,4S)-4-Hydroxy-2,3,4,5-tetrahydrodipicolinate + H2O (R10147, EC 4.3.3.7). Catalysed by 4-hydroxy-tetrahydrodipicolinate synthase: H4K34_17200.
  (2S,4S)-4-Hydroxy-2,3,4,5-tetrahydrodipicolinate => 2,3,4,5-Tetrahydrodipicolinate. 2,3,4,5-Tetrahydrodipicolinate + NAD+ + H2O <=> (2S,4S)-4-Hydroxy-2,3,4,5-tetrahydrodipicolinate + NADH + H+ (R04198, EC 1.17.1.8). Catalysed by 4-hydroxy-tetrahydrodipicolinate reductase: dapB (H4K34_16680).
  (2S,4S)-4-Hydroxy-2,3,4,5-tetrahydrodipicolinate => 2,3,4,5-Tetrahydrodipicolinate. 2,3,4,5-Tetrahydrodipicolinate + NADP+ + H2O <=> (2S,4S)-4-Hydroxy-2,3,4,5-tetrahydrodipicolinate + NADPH + H+ (R04199, EC 1.17.1.8). Catalysed by 4-hydroxy-tetrahydrodipicolinate reductase: dapB.

## Other genes on the map
  H4K34_08940: aspartate-semialdehyde dehydrogenase [K00133; EC 1.2.1.11]
